Arginine and proline metabolism in Corynebacterium jeikeium Cj30184 10
Subsystem of AGORA2 Corynebacterium jeikeium Cj30184 10, a genome-scale metabolic model of Corynebacterium jeikeium Cj30184 10, version 2.01. It holds 16 reactions and 11 genes.

1. 5-deoxyadenosine nuclosidase
   5-Deoxyadenosine + H2O -> 5-deoxyribose + Adenine  (cytosol)

2. acetylornithine transaminase, EC 2.6.1.11
   N(2)-acetyl-L-ornithine + 2-Oxoglutarate <-> 2-acetamido-5-oxopentanoate + L-glutamate  (cytosol)
   Genes: JQ45_RS00695

3. glutamate 5-kinase, EC 2.7.2.11
   ATP + L-glutamate -> ADP + L-Glutamate 5-phosphate  (cytosol)
   Genes: JQ45_RS03385

4. Glutamate-5-semialdehyde dehydrogenase, reversible, EC 1.2.1.41
   L-Glutamate 5-phosphate + H+ + NADPH <-> L-Glutamate 5-semialdehyde + NADP+ + phosphate  (cytosol)
   Genes: JQ45_RS03395

5. ornithine transacetylase, EC 2.3.1.35
   N(2)-acetyl-L-ornithine + L-glutamate <-> N-acetyl-L-glutamate(2-) + Ornithine  (cytosol)
   Genes: JQ45_RS00685

6. acetylglutamate kinase, EC 2.7.2.8
   N-acetyl-L-glutamate(2-) + ATP -> N-acetyl-L-gamma-glutamyl phosphate(3-) + ADP  (cytosol)
   Genes: JQ45_RS00690

7. allophanate hydrolase, EC 3.5.1.54
   Allophanate + H2O + 3 H+ -> 2 CO2 + 2 Ammonium  (cytosol)
   Genes: unknown gene and JQ45_RS09165

8. amidase, EC 3.5.1.4
   4-Guanidinobutanamide + H2O -> 4-Guanidinobutanoate + Ammonium  (cytosol)
   Genes: JQ45_RS02390

9. amidase, EC 3.5.1.4
   H2O + 2-Phenylacetamide -> Ammonium + phenylacetate  (cytosol)
   Genes: JQ45_RS02390

10. amidase, EC 3.5.1.4
   Acetamide + H2O -> Acetate + Ammonium  (cytosol)
   Genes: JQ45_RS02390

11. amidase, EC 3.5.1.4
   Acrylamide + H2O -> acrylate + Ammonium  (cytosol)
   Genes: JQ45_RS02390

12. L-Erythro-4-Hydroxyglutamate:2-Oxoglutarate Aminotransferase, EC 2.6.1.1
   2-Oxoglutarate + erythro-4-hydroxy-L-glutamate(1-) -> 4-hydroxy-2-oxoglutarate(2-) + L-glutamate  (cytosol)
   Genes: JQ45_RS07645 or JQ45_RS11450

13. L-ProlineNADP+ 5-oxidoreductase, EC 1.5.1.2
   NADP+ + L-proline <-> 1-Pyrroline-5-carboxylate + 2 H+ + NADPH  (cytosol)
   Genes: JQ45_RS08695

14. L-ProlineNAD+ 5-Oxidoreductase, EC 1.5.1.2, 1.5.99.8
   NAD+ + L-proline -> 1-Pyrroline-5-carboxylate + 2 H+ + NADH  (cytosol)
   Genes: JQ45_RS08695

15. Proline Dehydrogenase, EC 1.5.-.-, 1.5.99.8
   FAD + L-proline -> 1-Pyrroline-5-carboxylate + FADH2 + H+  (cytosol)
   Genes: JQ45_RS07380

16. Proline dehydrogenase (trans-4-Hydroxy-L-proline), EC 1.5.99.8
   trans-4-hydroxy-L-proline + FAD <-> L-1-Pyrroline-3-hydroxy-5-carboxylate + FADH2 + H+  (cytosol)
   Genes: JQ45_RS07380

Genes: JQ45_RS00690, JQ45_RS00695, JQ45_RS09165, JQ45_RS02390, JQ45_RS07645, JQ45_RS11450, JQ45_RS03395, JQ45_RS03385, JQ45_RS00685, JQ45_RS08695, JQ45_RS07380